Pathway: Arginine biosynthesis - Stenotrophomonas sp. KCTC 12332
KEGG pathway stek00220
Organism: Stenotrophomonas sp. KCTC 12332 (Prokaryotes > Bacteria > other Gammaproteobacteria > Stenotrophomonas)
The steps and any description are KEGG's general ones. This genome's genes are matched to them by orthology.
Class: Metabolism > Amino acid metabolism

Arginine biosynthesis, glutamate => acetylcitrulline => arginine (module M00845, complete in this genome):
1. L-Glutamate => N-Acetyl-L-glutamate. Acetyl-CoA + L-Glutamate <=> CoA + N-Acetyl-L-glutamate (R00259, EC 2.3.1.1). Catalysed by bifunctional N-acetylglutamate synthase/kinase: AXG53_02255.
2. N-Acetyl-L-glutamate => N-Acetyl-L-glutamate 5-phosphate. ATP + N-Acetyl-L-glutamate <=> ADP + N-Acetyl-L-glutamate 5-phosphate (R02649, EC 2.7.2.8). Catalysed by bifunctional N-acetylglutamate synthase/kinase: AXG53_02255.
3. N-Acetyl-L-glutamate 5-phosphate => N-Acetyl-L-glutamate 5-semialdehyde. N-Acetyl-L-glutamate 5-semialdehyde + Orthophosphate + NADP+ <=> N-Acetyl-L-glutamate 5-phosphate + NADPH + H+ (R03443, EC 1.2.1.38). Catalysed by N-acetyl-gamma-glutamyl-phosphate reductase: AXG53_02245.
4. N-Acetyl-L-glutamate 5-semialdehyde => N-Acetylornithine. N-Acetylornithine + 2-Oxoglutarate <=> N-Acetyl-L-glutamate 5-semialdehyde + L-Glutamate (R02283, EC 2.6.1.11). Catalysed by acetylornithine/N-succinyldiaminopimelate aminotransferase: AXG53_05420.
5. N-Acetylornithine + Carbamoyl phosphate => N-Acetyl-L-citrulline. Carbamoyl phosphate + N-Acetylornithine <=> Orthophosphate + N-Acetyl-L-citrulline (R07245, EC 2.1.3.9). Catalysed by N-acetylornithine carbamoyltransferase: AXG53_02270.
6. N-Acetyl-L-citrulline => L-Citrulline. N-Acetyl-L-citrulline + H2O <=> Acetate + L-Citrulline (R09107, EC 3.5.1.16). Catalysed by acetylornithine deacetylase: AXG53_02260.
7. L-Citrulline + L-Aspartate => N-(L-Arginino)succinate. ATP + L-Citrulline + L-Aspartate <=> AMP + Diphosphate + N-(L-Arginino)succinate (R01954, EC 6.3.4.5). Catalysed by argininosuccinate synthase: AXG53_02265.
8. N-(L-Arginino)succinate => L-Arginine + Fumarate. N-(L-Arginino)succinate <=> Fumarate + L-Arginine (R01086, EC 4.3.2.1). Catalysed by argininosuccinate lyase: AXG53_02240.

Ornithine-ammonia cycle (module M00978, partly present):
1. Ammonia => L-Glutamine. ATP + L-Glutamate + Ammonia <=> ADP + Orthophosphate + L-Glutamine (R00253, EC 6.3.1.2). Catalysed by glutamine synthetase: AXG53_02885, glnA (AXG53_18555).
2. L-Glutamine => Carbamoyl phosphate. 2 ATP + L-Glutamine + HCO3- + H2O <=> 2 ADP + Orthophosphate + L-Glutamate + Carbamoyl phosphate (R00575, EC 6.3.5.5). Catalysed by carbamoyl-phosphate synthase large subunit: carB (AXG53_09090); carbamoyl-phosphate synthase small subunit: AXG53_09100.
3. Carbamoyl phosphate => L-Citrulline. Reaction R01398. No gene is listed for this step.
4. L-Citrulline => N-(L-Arginino)succinate. Reaction R01954 (AXG53_02265), as in step 7 of module M00845.
5. N-(L-Arginino)succinate => L-Arginine. Reaction R01086 (AXG53_02240), as in step 8 of module M00845.
6. L-Arginine => CO2 + Ammonia. Reaction R13308. No gene is listed for this step.

Further reactions:
* N-Acetylornithine => L-Ornithine. N-Acetylornithine + H2O <=> Acetate + L-Ornithine (R00669, EC 3.5.1.16). Catalysed by acetylornithine deacetylase: AXG53_02260.
* L-Arginine => L-Ornithine + Urea. L-Arginine + H2O <=> L-Ornithine + Urea (R00551, EC 3.5.3.1). Catalysed by arginase: AXG53_16500.
* L-Glutamate <=> Ammonia. L-Glutamate + NAD+ + H2O <=> 2-Oxoglutarate + Ammonia + NADH + H+ (R00243, EC 1.4.1.2). Catalysed by glutamate dehydrogenase: AXG53_01340.
* L-Glutamate <=> Ammonia. L-Glutamate + NADP+ + H2O <=> 2-Oxoglutarate + Ammonia + NADPH + H+ (R00248, EC 1.4.1.4). Catalysed by glutamate dehydrogenase (NADP+): AXG53_05600.
* L-Glutamine => Ammonia. L-Glutamine + H2O <=> L-Glutamate + Ammonia (R00256, EC 6.3.5.5). Catalysed by carbamoyl-phosphate synthase large subunit: carB; carbamoyl-phosphate synthase small subunit: AXG53_09100.
* 2-Oxoglutarate => L-Glutamate. L-Alanine + 2-Oxoglutarate <=> Pyruvate + L-Glutamate (R00258, EC 2.6.1.2). Catalysed by alanine-synthesizing transaminase: AXG53_05745.

Modules complete in this genome:
* Ornithine biosynthesis, glutamate => ornithine (M00028)
* Arginine biosynthesis, glutamate => acetylcitrulline => arginine (M00845)
